# OPUNC06G05070 targets (part 3 of 7)

Organism: Oryza punctata
Source: PlantRegMap
Method: promoter scan with the factor's binding motif, no further support

Genes with the motif in their promoter, continued:
OPUNC02G24230, OPUNC12G02040, OPUNC08G19490, OPUNC05G04060, OPUNC06G12420, OPUNC03G33390, OPUNC09G01300, OPUNC04G15520, OPUNC07G10680, OPUNC04G21490, OPUNC07G04800, OPUNC04G20110, OPUNC01G22880, OPUNC06G01120, OPUNC06G17000, OPUNC05G08640, OPUNC03G27090, OPUNC12G10630, OPUNC08G05720, OPUNC04G12260, OPUNC05G00040, OPUNC11G12210, OPUNC02G33030, OPUNC03G27070, OPUNC02G14630,
OPUNC06G05280, OPUNC03G07040, OPUNC12G13150, EPlOPUG00000004508, OPUNC05G06260, OPUNC08G04970, OPUNC01G10870, OPUNC09G04670, OPUNC02G02500, OPUNC07G22010, OPUNC06G03190, OPUNC09G08430, OPUNC02G15060, OPUNC03G17300, OPUNC11G19990, OPUNC08G09550, OPUNC03G17840, OPUNC09G03460, OPUNC02G03810, OPUNC10G10520, OPUNC05G04020, OPUNC01G12420, OPUNC01G23670, OPUNC04G24610, OPUNC11G14390,
EPlOPUG00000002027, OPUNC01G25590, OPUNC03G22960, OPUNC09G13860, OPUNC01G30720, OPUNC03G05680, OPUNC07G03940, OPUNC02G20660, OPUNC03G21360, OPUNC07G12600, EPlOPUG00000001456, OPUNC02G17470, OPUNC04G07450, OPUNC02G11590, OPUNC06G23910, OPUNC03G16350, OPUNC10G08550, OPUNC08G05290, OPUNC03G33040, OPUNC02G06450, OPUNC06G15680, OPUNC05G04960, OPUNC05G04700, OPUNC03G17340, OPUNC09G15660,
OPUNC05G23420, OPUNC06G04960, OPUNC03G29000, OPUNC03G00770, OPUNC09G15260, OPUNC09G00100, OPUNC03G13720, OPUNC11G09540, OPUNC04G27180, OPUNC03G30400, OPUNC08G14570, OPUNC03G37910, OPUNC03G33840, OPUNC08G02770, OPUNC01G20170, OPUNC04G24040, OPUNC06G00850, OPUNC07G08110, OPUNC11G19330, OPUNC09G04520, OPUNC02G28340, OPUNC05G07710, OPUNC03G11620, OPUNC05G16940, OPUNC08G09470,
OPUNC01G10450, OPUNC06G21370, OPUNC05G17930, EPlOPUG00000003124, OPUNC01G22360, OPUNC07G00400, OPUNC01G21790, OPUNC09G04440, OPUNC02G24060, OPUNC02G23480, OPUNC03G36210, OPUNC07G20360, OPUNC05G10680, OPUNC03G37850, OPUNC01G26640, OPUNC03G18410, OPUNC10G08220, OPUNC04G23480, OPUNC03G07500, OPUNC03G27540, OPUNC10G06320, OPUNC10G13680, OPUNC10G02270, OPUNC01G05180, OPUNC04G11700,
OPUNC12G04180, OPUNC03G38370, OPUNC02G05280, OPUNC02G14790, OPUNC12G01900, OPUNC05G07310, OPUNC01G37940, EPlOPUG00000003919, OPUNC02G29490, OPUNC04G24930, OPUNC05G22870, OPUNC08G01160, OPUNC12G13990, OPUNC03G28830, OPUNC02G12080, OPUNC08G09810, OPUNC08G13910, OPUNC12G11890, OPUNC10G15520, OPUNC05G15770, OPUNC03G30910, OPUNC12G17630, OPUNC01G20390, OPUNC01G21150, OPUNC02G12490,
OPUNC02G20520, EPlOPUG00000003823, OPUNC09G06380, OPUNC06G17520, OPUNC03G16680, OPUNC01G01610, OPUNC07G09800, OPUNC05G19590, OPUNC06G13240, OPUNC11G18470, OPUNC05G16850, OPUNC06G24050, OPUNC05G21580, OPUNC06G22240, OPUNC02G34750, OPUNC02G28190, OPUNC12G12400, OPUNC02G05780, OPUNC05G13060, OPUNC10G14180, OPUNC07G00040, OPUNC01G31680, OPUNC09G18660, OPUNC09G12120, OPUNC05G03720,
OPUNC03G12370, OPUNC01G11770, OPUNC03G14230, OPUNC03G32170, OPUNC09G11930, OPUNC04G07980, OPUNC01G08820, OPUNC05G09090, OPUNC01G09740, OPUNC05G14280, OPUNC02G26630, OPUNC05G00900, OPUNC08G09130, OPUNC06G18530, OPUNC04G23500, OPUNC11G03240, OPUNC06G06610, OPUNC02G25640, OPUNC03G36310, OPUNC06G11460, OPUNC01G22990, OPUNC03G30530, OPUNC04G19810, OPUNC07G06740, OPUNC03G16780,
OPUNC06G09020, OPUNC01G32790, OPUNC10G14060, EPlOPUG00000004355, OPUNC03G28600, OPUNC01G39350, OPUNC02G15610, OPUNC08G16550, OPUNC10G14570, OPUNC02G08920, OPUNC08G03970, OPUNC03G09730, OPUNC04G26620, OPUNC07G22980, OPUNC11G15680, OPUNC12G01620, OPUNC12G04860, OPUNC01G32050, OPUNC06G10340, OPUNC02G26350, OPUNC03G14700, OPUNC06G06010, OPUNC01G21190, OPUNC02G07810, OPUNC02G03290,
OPUNC12G04290, OPUNC03G31930, OPUNC07G12100, OPUNC09G08810, OPUNC03G19980, OPUNC09G15250, OPUNC05G15410, OPUNC03G03060, OPUNC04G16280, OPUNC03G38820, OPUNC01G04320, OPUNC09G15210, OPUNC12G03080, OPUNC02G10470, OPUNC07G02670, OPUNC07G12790, OPUNC01G20460, OPUNC01G33840, OPUNC05G23440, OPUNC08G20230, OPUNC01G18770, OPUNC03G35830, OPUNC09G02950, OPUNC03G16750, OPUNC11G07470,
OPUNC12G02930, OPUNC05G24920, OPUNC11G17540, OPUNC03G19400, OPUNC12G08870, OPUNC01G05470, OPUNC01G19870, OPUNC06G18180, OPUNC07G08580, OPUNC02G33840, OPUNC01G15360, OPUNC07G17880, OPUNC07G23800, OPUNC07G11770, OPUNC12G03840, OPUNC09G07970, OPUNC07G03830, OPUNC02G10740, OPUNC02G03910, OPUNC07G11980, OPUNC10G03170, OPUNC01G34870, OPUNC07G17180, OPUNC02G34720, OPUNC11G17140,
OPUNC02G01200, OPUNC04G12990, OPUNC04G25310, OPUNC06G06630, OPUNC10G06620, OPUNC02G21650, OPUNC03G10700, OPUNC01G03370, OPUNC01G11010, OPUNC06G21000, OPUNC02G33210, OPUNC01G18980, OPUNC11G13390, OPUNC04G27910, OPUNC03G01090, OPUNC01G29130, OPUNC08G15160, OPUNC11G01900, OPUNC10G06120, EPlOPUG00000002470, OPUNC12G04980, OPUNC01G30110, OPUNC12G14310, OPUNC04G11060, OPUNC05G01310,
OPUNC01G02950, OPUNC04G26820, OPUNC11G07680, OPUNC04G04420, OPUNC02G30160, OPUNC12G16290, OPUNC03G02280, OPUNC04G19220, OPUNC07G21800, OPUNC08G19040, OPUNC08G19470, OPUNC05G18450, OPUNC03G00960, OPUNC02G32350, OPUNC11G09870, OPUNC11G11520, OPUNC02G07520, OPUNC11G13370, OPUNC02G12830, OPUNC11G06060, OPUNC10G16190, OPUNC02G02040, OPUNC09G14010, OPUNC05G22500, OPUNC06G09030,
OPUNC05G17390, OPUNC05G17130, OPUNC04G06910, OPUNC08G15660, OPUNC04G13110, OPUNC01G22840, OPUNC01G13410, OPUNC09G13950, OPUNC07G21660, OPUNC02G33430, EPlOPUG00000005173, OPUNC03G18310, OPUNC08G04180, OPUNC08G08990, OPUNC08G16640, OPUNC08G02060, OPUNC07G15600, OPUNC01G08690, OPUNC11G16480, OPUNC02G01690, OPUNC04G11390, OPUNC05G01650, OPUNC01G13210, OPUNC11G00820, OPUNC06G08110,
OPUNC06G05960, OPUNC04G05220, OPUNC01G37470, OPUNC05G04660, OPUNC07G08170, OPUNC07G05100, OPUNC05G03070, OPUNC09G09420, PFK, OPUNC05G22930, OPUNC11G05150, OPUNC01G08940, OPUNC07G19340, OPUNC03G17870, OPUNC02G22880, OPUNC09G16350, OPUNC04G15870, OPUNC02G30920, OPUNC09G00510, OPUNC07G08420, OPUNC06G04530, OPUNC09G13310, OPUNC02G35660, OPUNC07G04000, OPUNC01G31400,
OPUNC03G38000, OPUNC07G24950, OPUNC02G27750, OPUNC03G06010, OPUNC01G31060, OPUNC12G12810, OPUNC01G01360, EPlOPUG00000005127, OPUNC07G25140, OPUNC04G22840, OPUNC01G22300, OPUNC01G00990, OPUNC07G23890, OPUNC11G07870, OPUNC12G04190, OPUNC02G32600, OPUNC03G34980, OPUNC10G08020, OPUNC10G01140, OPUNC06G08290, OPUNC01G09190, OPUNC03G34050, OPUNC02G05200, OPUNC07G02450, OPUNC07G24400,
OPUNC11G11610, OPUNC04G26760, OPUNC08G12860, OPUNC03G24980, OPUNC01G16270, OPUNC04G15660, OPUNC08G16880, OPUNC06G08320, OPUNC01G17020, OPUNC03G10970, OPUNC03G20520, OPUNC03G05130, OPUNC01G37760, OPUNC03G09610, OPUNC01G29210, EPlOPUG00000002272, OPUNC11G08470, OPUNC06G03830, OPUNC09G06990, OPUNC01G10210, EPlOPUG00000003948, OPUNC03G03260, OPUNC09G04570, OPUNC02G08580, OPUNC05G11960,
OPUNC08G13180, OPUNC02G34560, OPUNC02G35150, OPUNC11G00490, OPUNC11G18490, OPUNC07G21920, OPUNC02G14650, OPUNC10G10980, OPUNC01G40190, OPUNC07G09880, OPUNC08G17000, OPUNC04G20100, OPUNC07G01520, OPUNC03G32350, OPUNC01G35220, OPUNC01G26500, OPUNC06G06230, OPUNC11G02060, OPUNC03G29630, OPUNC12G15380, OPUNC07G03920, OPUNC02G04620, OPUNC11G09750, OPUNC10G13130, OPUNC04G18470,
OPUNC03G17610, OPUNC01G26040, OPUNC08G20930, OPUNC03G08050, OPUNC06G01690, OPUNC03G19120, OPUNC03G16380, OPUNC07G00190, OPUNC11G12270, OPUNC05G18720, OPUNC06G23850, OPUNC02G19990, OPUNC12G00270, OPUNC02G07100, OPUNC11G04560, OPUNC06G08650, OPUNC06G02940, OPUNC09G01660, OPUNC08G01890, OPUNC01G35790, OPUNC02G11900, OPUNC01G01430, OPUNC05G23140, OPUNC03G09010, OPUNC02G24970,
OPUNC10G10640, OPUNC10G01670, OPUNC12G05120, OPUNC11G17310, OPUNC01G32940, OPUNC01G34040, OPUNC07G21630, OPUNC04G06790, OPUNC03G24470, OPUNC10G10580, OPUNC02G26070, OPUNC09G02650, OPUNC03G00160, OPUNC01G26110, OPUNC12G09730, OPUNC06G17560, OPUNC11G03860, OPUNC10G12910, OPUNC01G10430, OPUNC03G07730, OPUNC03G37550, OPUNC02G34270, OPUNC05G06700, OPUNC11G16780, OPUNC06G05420,
OPUNC09G13040, OPUNC03G34160, OPUNC03G03140, OPUNC04G00030, OPUNC07G18740, OPUNC02G29670, OPUNC03G31340, OPUNC02G34250, OPUNC08G16510, OPUNC04G22450, OPUNC11G08360, OPUNC12G17540, OPUNC06G04600, EPlOPUG00000004663, OPUNC02G10750, OPUNC05G10270, OPUNC01G17450, OPUNC03G20190, OPUNC04G21470, OPUNC05G14070, OPUNC09G17310, OPUNC06G04700, OPUNC12G14770, OPUNC05G20600, OPUNC03G28510,
OPUNC09G03230, OPUNC12G16070, OPUNC01G17770, OPUNC12G12540, OPUNC03G17460, OPUNC01G43780, OPUNC12G15110, OPUNC01G41730, OPUNC07G10330, OPUNC06G00160, OPUNC12G10700, OPUNC03G21030, OPUNC07G05210, OPUNC02G31330, OPUNC03G26470, OPUNC08G00560, OPUNC03G34320, OPUNC11G10750, OPUNC03G10690, OPUNC04G23900, OPUNC01G20250, OPUNC02G16450, OPUNC11G12970, OPUNC05G06740, OPUNC04G07120,
OPUNC04G09350, OPUNC06G04090, OPUNC05G23170, OPUNC03G08790, OPUNC01G14980, OPUNC04G02280, OPUNC06G18060, OPUNC03G23460, OPUNC03G33640, OPUNC09G15980, OPUNC11G04860, OPUNC01G20660, OPUNC01G30000, EPlOPUG00000004098, OPUNC08G12090, OPUNC03G20640, OPUNC01G04280, OPUNC10G13300, OPUNC10G14070, OPUNC07G12470, OPUNC01G41020, OPUNC01G22820, OPUNC12G11650, EPlOPUG00000001980, OPUNC07G22570,
OPUNC02G22010, OPUNC03G28700, OPUNC01G41660, OPUNC07G23930, OPUNC08G20220, OPUNC10G13260, OPUNC07G12410, OPUNC07G06700, OPUNC06G04590, OPUNC07G01170, OPUNC11G12360, OPUNC01G12130, OPUNC07G18880, OPUNC05G02200, OPUNC07G22180, EPlOPUG00000002023, OPUNC05G01290, OPUNC04G17300, OPUNC02G09900, OPUNC02G11310, OPUNC05G23260, OPUNC04G03310, OPUNC12G17090, OPUNC02G02890, OPUNC11G20130,
OPUNC08G18210, OPUNC01G06570, OPUNC04G25850, OPUNC11G07520, OPUNC07G21600, OPUNC10G14170, OPUNC01G12370, OPUNC12G00350, OPUNC02G05310, OPUNC05G01640, OPUNC01G14830, OPUNC04G04520, OPUNC04G19110, OPUNC06G04030, OPUNC02G33180, OPUNC04G19720, OPUNC01G06540, OPUNC08G20850, OPUNC06G12370, OPUNC03G10440, OPUNC07G06380, OPUNC02G05960, OPUNC03G31740, OPUNC04G25660, OPUNC07G13890,
OPUNC03G05380, OPUNC01G02630, OPUNC07G11160, OPUNC07G00810, OPUNC03G26710, OPUNC03G17180, OPUNC07G10270, OPUNC05G17280, OPUNC03G04620, OPUNC12G12850, OPUNC03G08130, OPUNC03G36430, OPUNC07G03860, OPUNC08G04000, OPUNC11G13020, OPUNC03G20150, OPUNC07G17140, OPUNC04G20630, OPUNC04G18910, OPUNC05G11100, OPUNC11G17370, OPUNC03G29160, OPUNC07G12050, OPUNC01G30030, OPUNC03G17240,
OPUNC09G04170, OPUNC07G11490, OPUNC05G03640, OPUNC03G14810, OPUNC03G05650, OPUNC11G05420, OPUNC05G25670, OPUNC01G22510, OPUNC07G18070, OPUNC01G38960, OPUNC07G15160, OPUNC02G05730, OPUNC04G09050, OPUNC08G13990, OPUNC02G18560, OPUNC02G03330, OPUNC10G12930, OPUNC09G12080, OPUNC07G02470, OPUNC05G19240, OPUNC01G25200, OPUNC05G06560, OPUNC02G30810, OPUNC02G04930, OPUNC01G29820,
OPUNC11G17690, OPUNC05G05710, OPUNC03G27730, OPUNC09G02760, OPUNC02G20220, OPUNC03G22050, OPUNC11G03900, OPUNC01G29630, OPUNC03G17010, OPUNC04G20460, OPUNC01G23980, OPUNC05G17110, EPlOPUG00000000643, OPUNC02G05140, OPUNC06G25150, OPUNC12G05070, EPlOPUG00000001259, OPUNC01G43220, EPlOPUG00000002469, OPUNC09G06720, OPUNC06G19950, OPUNC12G09090, EPlOPUG00000000491, OPUNC02G27530, OPUNC12G01280,
OPUNC02G12550, OPUNC05G23030, OPUNC01G06880, OPUNC07G07310, OPUNC01G07650, OPUNC03G34530, OPUNC12G14000, OPUNC01G07420, OPUNC02G29760, OPUNC03G29940, OPUNC06G22080, OPUNC12G13400, OPUNC01G42360, OPUNC04G26430, OPUNC02G33690, OPUNC12G15190, OPUNC03G16740, OPUNC08G15710, OPUNC01G20500, OPUNC03G25630, OPUNC05G25190, OPUNC08G19860, OPUNC03G36090, OPUNC09G14590, OPUNC07G07300,
OPUNC09G06810, EPlOPUG00000004670, OPUNC01G41370, OPUNC05G04280, OPUNC02G05880, OPUNC01G25670, OPUNC04G28310, OPUNC04G09550, OPUNC06G21050, OPUNC04G20680, OPUNC01G19040, OPUNC04G10860, OPUNC01G01860, OPUNC07G15230, OPUNC01G31720, OPUNC03G23600, OPUNC02G28940, OPUNC06G03970, OPUNC01G10250, OPUNC10G17630, OPUNC03G03660, OPUNC02G02640, OPUNC01G44180, OPUNC12G08590, OPUNC10G11410,
OPUNC12G14680, OPUNC01G14420, OPUNC02G11600, OPUNC03G03760, OPUNC11G19570, OPUNC02G17420, OPUNC09G15790, OPUNC05G01770, OPUNC01G15010, OPUNC01G30290, OPUNC11G04060, OPUNC05G19400, OPUNC03G37080, OPUNC01G40880, OPUNC01G44730, OPUNC02G06150, OPUNC04G11380, OPUNC07G13810, OPUNC07G24870, OPUNC07G01980, OPUNC01G03350, EPlOPUG00000001207, OPUNC02G22100, OPUNC04G27550, OPUNC07G01650,
OPUNC08G02970, OPUNC05G12670, OPUNC02G01260, OPUNC12G07800, OPUNC04G18080, OPUNC01G36350, OPUNC01G13240, OPUNC12G12350, OPUNC08G10170, OPUNC06G07440, OPUNC05G06440, OPUNC02G30170, OPUNC05G17690, OPUNC11G06370, OPUNC05G12620, OPUNC05G12630, OPUNC06G04310, OPUNC06G00900, OPUNC01G43360, OPUNC03G11130, OPUNC03G01970, OPUNC03G13770, OPUNC01G26280, OPUNC06G16490, OPUNC12G15920,
OPUNC06G02170, OPUNC03G27350, OPUNC10G00230, OPUNC09G12380, OPUNC01G14510, OPUNC04G24570, OPUNC06G24450, OPUNC11G03620, OPUNC04G18300, OPUNC01G21230, OPUNC06G18110, OPUNC09G18740, OPUNC02G18710, OPUNC07G14420, OPUNC02G05190, OPUNC02G26500, EPlOPUG00000001132, OPUNC08G17740, OPUNC05G16960, OPUNC04G27590, OPUNC01G22600, OPUNC11G17940, OPUNC10G09320, OPUNC09G13740, OPUNC07G20330,
OPUNC05G05980, OPUNC12G02760, OPUNC12G06290, OPUNC04G05740, OPUNC02G30340, OPUNC08G19330, OPUNC08G03740, OPUNC01G41170, OPUNC12G04950, OPUNC03G18830, OPUNC02G11080, OPUNC07G25490, OPUNC04G22190, OPUNC04G07640, OPUNC02G32260, OPUNC02G13120, OPUNC03G29150, OPUNC07G11270, OPUNC03G18900, OPUNC10G13620, OPUNC11G08090, OPUNC11G16200, OPUNC03G30280, OPUNC07G18060, OPUNC05G18300,
OPUNC02G31850, OPUNC01G32040, OPUNC07G05650, OPUNC03G32810, OPUNC06G24510, OPUNC03G01330, OPUNC09G14970, OPUNC02G24580, OPUNC08G18650, OPUNC02G14530, OPUNC08G04430, OPUNC07G21170, OPUNC08G03610, OPUNC02G29410, OPUNC06G09840, OPUNC06G01150, OPUNC11G17300, OPUNC02G01810, OPUNC03G35680, OPUNC03G33510, OPUNC03G16440, OPUNC06G22130, OPUNC01G21660, OPUNC04G10710, OPUNC06G22410,
OPUNC05G12250, OPUNC07G18230, OPUNC05G13280, OPUNC12G16760, OPUNC05G10890, OPUNC10G12890, OPUNC02G02370, OPUNC06G21130, OPUNC03G25090, OPUNC07G03360, OPUNC09G02490, EPlOPUG00000002549, OPUNC10G12230, OPUNC04G00900, OPUNC01G20180, OPUNC09G09750, OPUNC08G20150, OPUNC10G11390, OPUNC03G13360, OPUNC02G04530, OPUNC03G16660, OPUNC10G01150, OPUNC08G02330, OPUNC11G00440, OPUNC10G12800,
OPUNC01G43310, OPUNC09G08590, OPUNC07G25600, OPUNC06G16720, OPUNC07G07150, OPUNC02G22190, OPUNC10G13270, OPUNC03G07060, OPUNC01G02800, OPUNC01G22700, OPUNC01G09820, OPUNC01G01170, OPUNC06G23880, EPlOPUG00000004385, OPUNC01G17930, OPUNC06G18880, OPUNC02G01530, OPUNC06G04330, OPUNC08G08750, OPUNC11G17290, OPUNC12G00110, OPUNC07G16400, OPUNC12G04890, OPUNC04G24530, OPUNC05G05550,
OPUNC07G02400, OPUNC08G09040, EPlOPUG00000003642, OPUNC09G14930, OPUNC03G12100, OPUNC01G23370, OPUNC05G07520, OPUNC01G28020, OPUNC05G22890, OPUNC05G21860, OPUNC02G35180, OPUNC02G02720, OPUNC01G22260, OPUNC05G07060, OPUNC04G11680, OPUNC07G03280, OPUNC09G06270, OPUNC10G10460, OPUNC09G13910, OPUNC05G18860, OPUNC11G02970, OPUNC05G17090, OPUNC04G10070, OPUNC12G16080, OPUNC09G05090,
OPUNC07G09410, OPUNC07G25590, EPlOPUG00000002381, OPUNC03G22400, OPUNC01G31460, OPUNC01G05050, OPUNC06G08590, OPUNC10G15080, OPUNC02G34220, OPUNC01G02530, OPUNC09G06040, OPUNC11G05310, OPUNC08G01930, OPUNC01G01410, OPUNC10G10660, OPUNC12G12320, OPUNC03G36730, OPUNC07G03500, EPlOPUG00000000053, OPUNC01G03550, OPUNC02G18030, OPUNC07G06630, OPUNC04G26810, OPUNC01G29790, EPlOPUG00000004794,
OPUNC03G26390, OPUNC04G22530, OPUNC03G09390, OPUNC01G28760, OPUNC01G11580, OPUNC04G23620, OPUNC09G16200, OPUNC11G02370, OPUNC01G02680, OPUNC07G10650, OPUNC03G17400, OPUNC04G27870, OPUNC03G06620, OPUNC02G02700, OPUNC12G02680, OPUNC03G16360, OPUNC11G09240, OPUNC03G06140, OPUNC07G24520, OPUNC01G07080, EPlOPUG00000004292, OPUNC03G04370, OPUNC11G02620, OPUNC09G04680, OPUNC12G16200,
OPUNC07G19570, OPUNC12G12100, OPUNC01G44480, OPUNC03G15990, OPUNC02G29850, OPUNC02G01740, OPUNC06G17610, OPUNC07G10710, OPUNC02G10540, OPUNC07G22380, OPUNC04G13400, OPUNC02G08660, OPUNC08G13660, OPUNC11G15650, OPUNC06G16510, OPUNC03G07870, OPUNC08G08410, OPUNC07G25180, OPUNC12G09560, OPUNC10G07360, OPUNC03G02030, OPUNC08G08590, OPUNC10G04610, OPUNC01G35460, OPUNC11G12960,
OPUNC04G03000, OPUNC04G22990, OPUNC07G04050, OPUNC03G22220, OPUNC02G13790, OPUNC09G03200, OPUNC03G21650, OPUNC07G05250, OPUNC08G01820, OPUNC04G17060, OPUNC10G17940, OPUNC03G17470, OPUNC02G09710, OPUNC07G04220, OPUNC01G43080, OPUNC01G30330, OPUNC03G25280, OPUNC12G14900, OPUNC02G24380, OPUNC11G18220, OPUNC04G20910, OPUNC04G25460, EPlOPUG00000004749, OPUNC01G10160, OPUNC11G00950,
OPUNC06G14030, OPUNC08G10680, OPUNC03G27690, OPUNC03G19100, OPUNC12G14260, OPUNC05G05090, OPUNC02G35650, OPUNC02G28570, OPUNC07G03570, OPUNC01G11530, OPUNC04G00570, OPUNC05G25560, OPUNC04G18220, OPUNC06G09050, OPUNC02G13900, OPUNC04G27620, OPUNC10G09160, OPUNC12G06740, OPUNC06G12060, OPUNC04G25070, OPUNC05G11950, OPUNC08G15630, OPUNC02G07010, OPUNC05G10130, OPUNC07G13550,
OPUNC02G04710, EPlOPUG00000001266, OPUNC03G35270, OPUNC04G00480, OPUNC04G03030, OPUNC02G31510, OPUNC02G32850, OPUNC11G18260, OPUNC12G04070, OPUNC02G32950, OPUNC04G06880, OPUNC07G24830, OPUNC01G02150, OPUNC10G05300, OPUNC06G20110, OPUNC09G08420, OPUNC09G17820, OPUNC03G28950, OPUNC06G11400, OPUNC09G00820, OPUNC04G10990, OPUNC01G19420, OPUNC01G37670, OPUNC07G03850, OPUNC03G36870,
OPUNC08G09900, OPUNC03G07120, OPUNC07G04380, OPUNC01G08720, OPUNC01G27090, OPUNC05G09130, OPUNC01G20310, OPUNC03G36170, OPUNC03G30450, OPUNC01G01250, OPUNC08G15290, OPUNC11G15280, OPUNC07G14820, OPUNC02G23490, OPUNC07G04110, OPUNC09G05860, OPUNC04G13690, OPUNC01G10740, OPUNC01G11760, OPUNC03G06540, EPlOPUG00000003062, OPUNC09G08880, OPUNC06G13810, OPUNC03G32000, OPUNC12G11090,
OPUNC01G13600, OPUNC12G03730, OPUNC08G14900, OPUNC09G13170, OPUNC12G01140, OPUNC02G31220, OPUNC03G01890, OPUNC08G02020, OPUNC12G03910, OPUNC07G06070, OPUNC03G28920, OPUNC03G12200, OPUNC01G03580, OPUNC01G15740, OPUNC06G13280, OPUNC03G15120, OPUNC02G32550, OPUNC05G22780, OPUNC01G37200, OPUNC10G13900, OPUNC12G00820, OPUNC05G17820, OPUNC02G02450, OPUNC03G29760, OPUNC07G14500,
OPUNC09G11100, OPUNC05G02140, OPUNC03G08400, OPUNC04G14280, OPUNC11G10780, OPUNC02G00270, MED18, OPUNC12G03720, OPUNC05G11000, OPUNC01G26100, OPUNC03G00470, OPUNC02G15710, OPUNC06G14220, OPUNC08G01810, OPUNC11G04890, OPUNC02G04940, OPUNC12G16190, OPUNC09G02550, OPUNC05G12390, OPUNC01G07050, OPUNC02G31150, OPUNC11G05850, OPUNC12G04830, OPUNC06G17130, OPUNC08G18450,
OPUNC08G18190, EPlOPUG00000000205, OPUNC02G07580, OPUNC06G14470, OPUNC04G13650, OPUNC05G00610, OPUNC03G38190, OPUNC07G11860, OPUNC04G07550, OPUNC06G06040, OPUNC06G07680, OPUNC05G23340, OPUNC01G27190, OPUNC04G22940, OPUNC07G01900, OPUNC07G20850, OPUNC12G08240, OPUNC03G14080, OPUNC07G13500, OPUNC10G09810, OPUNC01G30990, OPUNC03G38900, OPUNC11G09210, OPUNC10G16210, OPUNC12G08880,
OPUNC03G24150, OPUNC06G05110, OPUNC06G10220, OPUNC02G06940, OPUNC03G02820, OPUNC05G13930, OPUNC03G19950, OPUNC07G25340, MED11, OPUNC12G06780, OPUNC12G15640, OPUNC06G09720, OPUNC11G10120, OPUNC10G09090, OPUNC11G16410, OPUNC07G17610, OPUNC11G09410, OPUNC04G20840, OPUNC10G17600, OPUNC02G00310, OPUNC07G14760, OPUNC12G08660, OPUNC05G17200, OPUNC02G10190, OPUNC04G18580,
OPUNC03G20550, OPUNC07G18750, OPUNC08G02580, OPUNC02G15910, OPUNC02G15290, OPUNC11G13870, OPUNC04G26790, OPUNC08G04170, OPUNC01G04330, OPUNC05G07260, OPUNC01G06630, OPUNC12G11350, OPUNC06G06750, OPUNC03G34010, OPUNC03G35940, OPUNC07G22170, OPUNC06G24430, OPUNC01G42480, OPUNC09G08900, OPUNC02G27610, OPUNC08G08110, OPUNC08G08900, OPUNC08G00790, OPUNC12G17510, OPUNC06G03680,
OPUNC01G20220, OPUNC12G14950, OPUNC11G15450, OPUNC06G10580, OPUNC11G18850, OPUNC06G12780, OPUNC01G04360, OPUNC01G02370, OPUNC03G23120, OPUNC04G25380, OPUNC03G12080, OPUNC06G20040, OPUNC07G25550, OPUNC01G42300, EPlOPUG00000001676, OPUNC12G02510, OPUNC10G16460, OPUNC09G01050, OPUNC09G07080, OPUNC04G21400, OPUNC07G03450, OPUNC05G08030, OPUNC02G30430, OPUNC03G09620, OPUNC05G17370,
OPUNC04G05540, OPUNC04G04710, OPUNC10G12820, OPUNC06G22690, OPUNC02G00060, OPUNC08G05130, OPUNC09G10940, OPUNC04G24520, OPUNC04G04100, OPUNC07G11840, OPUNC11G15770, OPUNC03G38170, OPUNC05G02930, OPUNC07G18270, OPUNC11G02490, OPUNC07G07000, OPUNC07G15970, OPUNC02G04330, OPUNC10G18170, OPUNC04G21030, OPUNC03G34020, OPUNC03G32890, OPUNC01G30300, OPUNC03G24770, OPUNC08G16490,
OPUNC03G02640, OPUNC05G19620, EPlOPUG00000001499, OPUNC03G05720, OPUNC01G23180, OPUNC12G14520, OPUNC07G25860, OPUNC08G20750, OPUNC05G07240, OPUNC09G06680, OPUNC06G00120, OPUNC06G14560, OPUNC03G24200, OPUNC01G01550, OPUNC12G12360, OPUNC01G18840, OPUNC10G17760, OPUNC07G20490, OPUNC06G24280, OPUNC02G32310, OPUNC01G23310, OPUNC02G26710, OPUNC11G02650, OPUNC06G06770, OPUNC03G36350,
OPUNC03G09060, OPUNC06G23470, OPUNC03G11630, OPUNC07G16770, EPlOPUG00000004761, EPlOPUG00000004570, OPUNC10G12160, OPUNC03G14260, OPUNC09G13290, OPUNC04G20800, OPUNC10G00940, OPUNC11G07290, OPUNC01G44280, OPUNC07G23730, OPUNC06G06470, OPUNC09G16630, OPUNC11G11720, OPUNC11G17010, OPUNC10G07370, OPUNC06G16440, OPUNC04G18250, OPUNC03G19830, OPUNC01G22860, OPUNC04G21750, OPUNC03G22240,
OPUNC11G06950, OPUNC03G35480, OPUNC02G24320, OPUNC09G06250, OPUNC07G19920, OPUNC05G03760, OPUNC06G10140, OPUNC07G24510, OPUNC08G20920, OPUNC03G17590, OPUNC01G41890, OPUNC07G22220, OPUNC04G22640, OPUNC03G31590, OPUNC02G14490, OPUNC10G10740, OPUNC12G09920, OPUNC10G12080, OPUNC07G22230, OPUNC07G00660, OPUNC07G16700, OPUNC12G04610, OPUNC08G06610, OPUNC07G20810, OPUNC02G04980,
OPUNC09G18000, OPUNC07G22590, OPUNC06G19340, OPUNC08G12230, OPUNC03G37160, OPUNC11G05070, OPUNC03G08280, OPUNC01G19080, OPUNC01G10460, OPUNC04G21830, OPUNC02G16590, OPUNC06G03310, OPUNC06G12130, OPUNC04G20960, OPUNC04G27240, OPUNC02G25400, OPUNC03G31110, EPlOPUG00000004928, OPUNC06G02090, OPUNC01G20100, OPUNC12G12930, OPUNC01G29370, OPUNC02G13600, OPUNC03G04010, OPUNC01G11940,
OPUNC05G11610, OPUNC02G22340, OPUNC07G18920, OPUNC01G31420, OPUNC02G28360, OPUNC07G04210, OPUNC03G08760, OPUNC03G18490, OPUNC02G27040, OPUNC01G00840, OPUNC08G21020, OPUNC06G03260, OPUNC05G24970, OPUNC01G05350, OPUNC05G23050, OPUNC09G11060, OPUNC01G10380, OPUNC04G11710, OPUNC10G12100, OPUNC07G19590, OPUNC05G04030, OPUNC01G20210, OPUNC06G22560, OPUNC05G22350, OPUNC06G15740,
OPUNC01G29640, OPUNC07G00060, OPUNC01G20580, OPUNC10G05820, EPlOPUG00000004822, OPUNC09G02100, OPUNC03G12450, OPUNC01G38520, OPUNC08G16030, OPUNC12G18470, OPUNC06G13220, OPUNC01G40480, OPUNC04G08780, EPlOPUG00000003730, OPUNC10G15650, OPUNC02G15850, OPUNC01G03270, OPUNC09G08920, OPUNC10G15780, OPUNC10G00480, OPUNC09G00560, OPUNC01G25900, OPUNC05G13320, OPUNC05G14220, OPUNC03G00640,
OPUNC07G22030, OPUNC12G17220, OPUNC10G01990, OPUNC08G02220, OPUNC12G01070, OPUNC02G01970, OPUNC01G00620, OPUNC10G07700, OPUNC09G04610, OPUNC02G10620, OPUNC02G05480, OPUNC11G13580, OPUNC04G14380, OPUNC07G05320, OPUNC08G05260, OPUNC07G19830, OPUNC03G06780, OPUNC04G00220, OPUNC03G26200, OPUNC09G01400, OPUNC09G01850, OPUNC02G23010, OPUNC06G24010, OPUNC10G08320, OPUNC10G03240,
OPUNC10G00820, OPUNC11G03990, OPUNC09G08910, OPUNC09G09360, OPUNC02G27080, OPUNC09G07030, OPUNC01G21130, OPUNC12G14820, OPUNC01G29240, OPUNC07G23740, OPUNC09G17180, OPUNC11G09450, OPUNC06G01290, OPUNC08G20580, EPlOPUG00000002463, OPUNC02G17120, OPUNC04G02110, OPUNC02G06520, OPUNC01G09570, OPUNC06G01910, OPUNC02G06950, OPUNC08G16530, OPUNC01G36760, OPUNC02G02360, OPUNC11G03260,
OPUNC01G26780, OPUNC11G00480, OPUNC02G18040, OPUNC12G11760, OPUNC06G05100, OPUNC01G10540, OPUNC05G21620, OPUNC03G24550, EPlOPUG00000005143, OPUNC02G09410, OPUNC01G01080, OPUNC08G15820, OPUNC10G11020, OPUNC09G07070, OPUNC02G14870, OPUNC09G08530, OPUNC07G22210, OPUNC01G04730, EPlOPUG00000002511, OPUNC02G22360, OPUNC07G12580, OPUNC10G08930, OPUNC04G15630, OPUNC08G16830, OPUNC02G33050,
OPUNC05G16870, OPUNC04G21120, OPUNC03G17700, OPUNC02G22390, EPlOPUG00000004071, OPUNC10G07820, OPUNC04G15440, OPUNC02G10990, OPUNC03G07860, OPUNC01G41330, OPUNC11G03280, OPUNC04G21300, OPUNC09G01860, OPUNC10G15980, EPlOPUG00000003525, OPUNC07G00090, OPUNC05G16650, OPUNC02G26110, OPUNC03G34090, OPUNC09G01920, OPUNC03G37700, OPUNC03G04770, OPUNC02G20830, OPUNC01G35860, OPUNC07G21650,
OPUNC03G38730, OPUNC09G15800, OPUNC12G01490, EPlOPUG00000004532, OPUNC05G02610, OPUNC01G05690, OPUNC09G04300, OPUNC03G28240, OPUNC03G24280, OPUNC08G09580, EPlOPUG00000002706, OPUNC05G04170, OPUNC02G05060, OPUNC12G09120, OPUNC06G07240, OPUNC03G01430, OPUNC11G12810, OPUNC10G14820, EPlOPUG00000002832, OPUNC03G27290, OPUNC07G23620, OPUNC01G40260, OPUNC01G19140, OPUNC01G30590, OPUNC05G25790,
OPUNC12G10380, OPUNC03G21330, OPUNC06G08770, OPUNC05G01990, OPUNC07G03270, OPUNC01G13890, OPUNC04G02270, OPUNC02G02750, OPUNC02G12840, OPUNC09G07880, OPUNC05G01080, OPUNC05G25760, OPUNC03G06980, OPUNC01G13900, OPUNC02G25060, OPUNC04G05240, OPUNC03G03980, OPUNC01G40120, OPUNC12G12800, OPUNC05G03810, EPlOPUG00000003158, OPUNC03G38750, OPUNC07G10300, OPUNC06G25110, OPUNC12G17030,
OPUNC01G09020, OPUNC08G08680, OPUNC07G16410, OPUNC03G25880, OPUNC10G18180, OPUNC03G13100, OPUNC03G17570, OPUNC11G00050, OPUNC05G08320, OPUNC01G35950, OPUNC08G06360, OPUNC10G07230, OPUNC02G05450, OPUNC08G03170, OPUNC05G06840, OPUNC01G35060, OPUNC02G01340, OPUNC02G08930, OPUNC05G24450, OPUNC09G12320, OPUNC07G15130, OPUNC12G08630, OPUNC02G06610, OPUNC06G09070, OPUNC01G22490,
OPUNC06G07010, OPUNC06G25220, OPUNC04G12330, OPUNC10G17660, OPUNC12G06590, OPUNC12G04170, OPUNC01G03100, OPUNC04G25930, OPUNC08G15890, OPUNC02G00980, OPUNC04G24300, OPUNC01G33470, OPUNC09G03840, EPlOPUG00000000824, OPUNC05G10940, OPUNC04G05270, OPUNC01G33060, OPUNC02G08750, OPUNC05G17830, OPUNC02G18950, OPUNC09G15010, OPUNC12G13860, OPUNC12G04450, OPUNC06G07220, OPUNC03G34660,
OPUNC03G31100, EPlOPUG00000003370, OPUNC03G38560, OPUNC06G12410, OPUNC09G06440, OPUNC05G23800, OPUNC09G10570, OPUNC03G22740, OPUNC05G18420, OPUNC12G04460, OPUNC05G20280, OPUNC01G28800, OPUNC08G11450, OPUNC03G28550, OPUNC04G21980, OPUNC03G10570, OPUNC04G20760, OPUNC01G44030, OPUNC02G18280, OPUNC03G06040, OPUNC02G22180, OPUNC02G34020, OPUNC09G13450, OPUNC03G26330, OPUNC03G12750,
OPUNC08G19610, OPUNC06G09150, OPUNC09G16040, OPUNC02G03930, EPlOPUG00000003096, EPlOPUG00000001413, OPUNC09G08390, OPUNC11G05520, OPUNC08G12680, OPUNC02G30190, OPUNC01G17990, OPUNC07G08710, OPUNC03G00100, OPUNC04G22380, OPUNC07G04640, EPlOPUG00000002804, OPUNC06G22930, OPUNC01G05890, OPUNC02G05400, OPUNC01G13260, OPUNC04G22680, OPUNC03G16860, OPUNC04G02040, OPUNC07G22720, OPUNC02G11850,
OPUNC03G18050, OPUNC12G13520, OPUNC09G03300, OPUNC05G16230, OPUNC05G07910, EPlOPUG00000003119, OPUNC05G19310, OPUNC04G13120, OPUNC02G24100, OPUNC01G27750, OPUNC05G20360, EPlOPUG00000005120, OPUNC05G14990, OPUNC08G12470, OPUNC03G33430, OPUNC09G00240, OPUNC05G17120, EPlOPUG00000002124, OPUNC02G16330, OPUNC04G00840, OPUNC03G10430, OPUNC02G12170, OPUNC09G10160, OPUNC09G15090, OPUNC03G10990,
OPUNC03G06910, OPUNC04G11480, OPUNC07G00860, OPUNC01G06500, OPUNC11G10590, OPUNC01G39770, OPUNC03G11900, OPUNC04G13310, OPUNC07G07080, OPUNC05G16990, OPUNC09G17720, OPUNC04G27490, OPUNC09G18600, OPUNC04G02670, OPUNC04G01480, OPUNC07G14540, OPUNC01G11870, OPUNC06G16210, OPUNC05G23820, OPUNC07G05580, OPUNC01G41680, OPUNC07G23640, OPUNC09G13810, OPUNC09G09170, OPUNC03G32880,
OPUNC11G09800, OPUNC12G02050, OPUNC06G23440, OPUNC12G06700, OPUNC01G30180, OPUNC04G08100, OPUNC02G11360, OPUNC01G41950, OPUNC06G18410, OPUNC06G15780, OPUNC01G13820, OPUNC11G08110, OPUNC03G29300, OPUNC04G07710, OPUNC08G06180, OPUNC08G09400, OPUNC06G00400, OPUNC12G00340, OPUNC10G13470, OPUNC08G08180, OPUNC02G19390, OPUNC03G13990, OPUNC01G09600, OPUNC11G19360, EPlOPUG00000003027,
OPUNC11G02750, OPUNC08G00990, OPUNC05G03110, OPUNC07G00490, OPUNC10G11270, OPUNC06G06540, OPUNC09G06100, OPUNC04G18140, OPUNC01G36820, OPUNC09G14750, OPUNC04G14290, OPUNC07G03160, OPUNC01G08160, OPUNC02G29610, OPUNC07G08230, OPUNC06G20470, OPUNC03G09910, OPUNC09G07120, OPUNC08G05840, OPUNC08G09720, OPUNC02G02250, OPUNC03G22760, OPUNC03G15090, OPUNC12G12730, OPUNC08G18060,
OPUNC05G11140, OPUNC05G10820, OPUNC06G16470, OPUNC08G09820, OPUNC06G08360, OPUNC09G11530, OPUNC11G20170, OPUNC01G21330, OPUNC07G21180, OPUNC08G03100, EPlOPUG00000001659, OPUNC04G00830, OPUNC10G00590, OPUNC10G02130, EPlOPUG00000002854, EPlOPUG00000005201, OPUNC03G01850, OPUNC09G09060, OPUNC03G14460, OPUNC04G25170, OPUNC08G20210, OPUNC02G30390, OPUNC04G11140, OPUNC04G06570, OPUNC05G11490,
OPUNC07G01720, OPUNC11G19000, OPUNC02G11330, OPUNC09G08580, OPUNC05G22900, OPUNC12G15120, OPUNC01G35750, OPUNC05G22290, OPUNC05G14420, OPUNC03G32300, OPUNC02G23450, OPUNC05G13080, OPUNC02G04630, EPlOPUG00000004900, OPUNC02G33410, OPUNC06G24590, OPUNC01G22220, OPUNC10G18350, OPUNC11G15440, OPUNC02G07310, OPUNC03G31020, EPlOPUG00000002022, OPUNC03G00530, OPUNC05G19220, OPUNC03G11720,
OPUNC01G00200, OPUNC05G23710, OPUNC06G07110, OPUNC06G10010, OPUNC03G34570, OPUNC07G15290, OPUNC06G25070, OPUNC01G10790, OPUNC04G26580, OPUNC02G13030, OPUNC08G14080, OPUNC05G15520, OPUNC07G14390, OPUNC06G05050, OPUNC05G01000, OPUNC06G00380, OPUNC09G16190, OPUNC06G02350, OPUNC01G03120, OPUNC03G04050, OPUNC08G03070, OPUNC11G07630, OPUNC10G10450, OPUNC02G07240, OPUNC04G01710,
OPUNC07G24780, OPUNC09G04230, OPUNC07G23590, OPUNC07G00220, OPUNC02G28790, OPUNC06G18720, OPUNC11G13060, OPUNC01G31700, OPUNC05G21010, OPUNC02G03110, OPUNC03G28980, OPUNC08G12660, OPUNC05G21310, OPUNC07G20870, OPUNC01G00370, OPUNC02G02330, OPUNC01G31010, OPUNC09G17460, OPUNC05G10310, OPUNC04G26640, OPUNC01G39540, EPlOPUG00000005148, OPUNC02G09170, OPUNC01G37300, OPUNC06G01900
